One subsystem of Path2Models BMID000000141885, a genome-scale metabolic model of Marinomonas sp. (strain MWYL1): 1 reaction and 6 genes.
The model assigns no subsystems; reactions are grouped by the KEGG pathway of their KEGG reaction, so a group may be only a fragment of its pathway. Arrows are two-way because the pipeline did not curate directions.

- indole + D-glyceraldehyde 3-phosphate <-> (1S,2R)-1-C-(indol-3-yl)glycerol 3-phosphate(2-) in the intracellular. (1S,2R)-1-C-(indol-3-yl)glycerol 3-phosphate D-glyceraldehyde-3-phosphate-lyase (EC 4.1.2.8, 4.2.1.20), encoded by Mmwyl1_1661 or Mmwyl1_2043 or MetaCyc_GHKD_1677_MONOMER or MetaCyc_GHKD_2065_MONOMER or MetaCyc_GHKD_1676_MONOMER or MetaCyc_GHKD_2066_MONOMER.

Subsystem: Benzoxazinoid biosynthesis